A KEGG organism pathway
Organism: Xylophilus rhododendri (Prokaryotes > Bacteria > Betaproteobacteria > Xylophilus)
Derived from the reference map by orthology, which does not show that the pathway is active here.

Genes
* rpoB (GT347_11840): DNA-directed RNA polymerase subunit beta [K03043; EC 2.7.7.6]
* rpoC (GT347_11835): DNA-directed RNA polymerase subunit beta' [K03046; EC 2.7.7.6]
* rpoA (GT347_15295): DNA-directed RNA polymerase subunit alpha [K03040; EC 2.7.7.6]
* GT347_07350: DNA-directed RNA polymerase subunit omega [K03060; EC 2.7.7.6]

This pathway is RNA polymerase - Xylophilus rhododendri.
KEGG pathway xyk03020
Class: Genetic Information Processing > Transcription
